L-valine biosynthesis in Berryella wangjianweii

Class: Amino-acid biosynthesis. Proteins placed by automatic annotation (unreviewed entries).

Sub-pathway: L-valine from pyruvate
Step 1 of 4: acetolactate synthase (EC 2.2.1.6). Genes: ilvN (HLV38_02090, A0A6M8J862), ilvB (HLV38_02095, A0A6M8J9G7)
  2 pyruvate + H(+) = (2S)-2-acetolactate + CO2 [RHEA:25249]
Step 2 of 4: ketol-acid reductoisomerase (NADP(+)) (EC 1.1.1.86); ketol-acid reductoisomerase [NAD(P)(+)] (EC 1.1.1.383). Genes: ilvC (HLV38_02085, A0A6M8J1S4)
  (2R)-2,3-dihydroxy-3-methylbutanoate + NADP(+) = (2S)-2-acetolactate + NADPH + H(+) [RHEA:22068]
  (2R,3R)-2,3-dihydroxy-3-methylpentanoate + NADP(+) = (S)-2-ethyl-2-hydroxy-3-oxobutanoate + NADPH + H(+) [RHEA:13493]
Step 3 of 4: dihydroxy-acid dehydratase (EC 4.2.1.9). Genes: ilvD (HLV38_02100, A0A6M8J354)
  (2R,3R)-2,3-dihydroxy-3-methylpentanoate = (S)-3-methyl-2-oxopentanoate + H2O [RHEA:27694]
  (2R)-2,3-dihydroxy-3-methylbutanoate = 3-methyl-2-oxobutanoate + H2O [RHEA:24809]
Step 4 of 4: branched-chain-amino-acid transaminase (EC 2.6.1.42). Genes: ilvE (HLV38_05720, A0A6M8J267)
  L-leucine + 2-oxoglutarate = 4-methyl-2-oxopentanoate + L-glutamate [RHEA:18321]
  L-valine + 2-oxoglutarate = 3-methyl-2-oxobutanoate + L-glutamate [RHEA:24813]
  L-isoleucine + 2-oxoglutarate = (S)-3-methyl-2-oxopentanoate + L-glutamate [RHEA:24801]
